MapMan bin: Cell cycle organisation > germline development
Species: Tarenaya hassleriana
Database: MapMan bin assignment (PLAZA 5.0)
Identifier: 13.7
Parent bin: Cell cycle organisation
Child terms with annotated genes: Cell cycle organisation > germline development > male germ cell division (8); Cell cycle organisation > germline development > gamete fusion (7); Cell cycle organisation > germline development > central cell fertilization (1); Cell cycle organisation > germline development > embryogenesis (9)

Cell cycle organisation > germline development > male germ cell division (8):
THA.LOC104819687 THA.LOC104816193 THA.LOC104825753 THA.LOC104802487 THA.LOC104806622 THA.LOC104812970 THA.LOC104807018 THA.LOC104823051

Cell cycle organisation > germline development > gamete fusion (7):
- THA.LOC104804141
- THA.LOC104805470
- THA.LOC104812034
- THA.LOC104813014
- THA.LOC104818914
- THA.LOC104823904
- THA.LOC109116006

Cell cycle organisation > germline development > central cell fertilization (1):
- THA.LOC104825536

Cell cycle organisation > germline development > embryogenesis (9):
- THA.LOC104805978
- THA.LOC109115998
- THA.LOC104822229
- THA.LOC104810949
- THA.LOC104820518
- THA.LOC104821398
- THA.LOC104805982
- THA.LOC104827464
- THA.LOC104799575
